Organism: Amycolatopsis thailandensis. Proteins placed by automatic annotation (unreviewed entries).

Other members. Genes: CFP71_16540 (A0A229SAF1)

Pathway: protein lipoylation via exogenous pathway (protein modification) in Amycolatopsis thailandensis.
